A KEGG organism pathway
Organism: Pyricularia pennisetigena (Eukaryotes > Fungi > Ascomycetes > Sordariomycetes)
Genes are placed on KEGG's reference pathway by orthology. The organism may not use every step.

Genes
- PpBr36_02867: hypothetical protein [K02927]
- PpBr36_03844: hypothetical protein [K02977]
- PpBr36_00922: hypothetical protein [K03178; EC 6.2.1.45]
- PpBr36_01182: hypothetical protein [K10684; EC 6.2.1.45]
- PpBr36_07226: hypothetical protein [K10685; EC 6.2.1.45]
- PpBr36_07621: hypothetical protein [K10686; EC 6.2.1.64]
- PpBr36_01271: hypothetical protein [K10573; EC 2.3.2.23]
- PpBr36_05593: uncharacterized protein [K06688; EC 2.3.2.23]
- PpBr36_06161: uncharacterized protein [K06689; EC 2.3.2.23]
- PpBr36_04560: hypothetical protein [K04555; EC 2.3.2.23]
- PpBr36_08566: hypothetical protein [K10576; EC 2.3.2.23]
- PpBr36_08169: hypothetical protein [K10577]
- PpBr36_07031: hypothetical protein [K10578; EC 2.3.2.23]
- PpBr36_10208: uncharacterized protein [K04554; EC 2.3.2.23]
- PpBr36_07929: hypothetical protein [K04649; EC 2.3.2.23]
- PpBr36_01330: hypothetical protein [K10579; EC 2.3.2.34]
- PpBr36_09911: uncharacterized protein [K10580; EC 2.3.2.23]
- PpBr36_05542: hypothetical protein [K02207; EC 2.3.2.23]
- PpBr36_07687: hypothetical protein [K10688; EC 2.3.2.23, 2.3.2.25]
- PpBr36_00197: hypothetical protein [K10585; EC 2.3.2.23]
- PpBr36_03151: hypothetical protein [K10589; EC 2.3.2.26]
- PpBr36_04301: hypothetical protein [K10590; EC 2.3.2.26]
- PpBr36_01894: hypothetical protein [K10591; EC 2.3.2.26]
- PpBr36_06387: uncharacterized protein [K10592; EC 2.3.2.26]
- PpBr36_06391: uncharacterized protein [K10597; EC 2.3.2.27]
- PpBr36_01455: hypothetical protein [K09561; EC 2.3.2.27]
- PpBr36_06008: uncharacterized protein [K10598; EC 5.2.1.8]
- PpBr36_06236: uncharacterized protein [K10599; EC 2.3.2.27]
- PpBr36_00508: hypothetical protein [K04706; EC 2.3.2.-]
- PpBr36_07531: hypothetical protein [K10601; EC 2.3.2.27]
- PpBr36_00516: hypothetical protein [K03868; EC 2.3.2.32]
- PpBr36_01778: hypothetical protein [K03347]
- PpBr36_03350: hypothetical protein [K03094]
- PpBr36_08896: hypothetical protein [K03362]
- PpBr36_10109: uncharacterized protein [K03362]
- PpBr36_02074: hypothetical protein [K03361]
- PpBr36_05959: uncharacterized protein [K03361]
- PpBr36_02567: hypothetical protein [K10259]
- PpBr36_07904: hypothetical protein [K03360]
- PpBr36_04370: hypothetical protein [K03872]
- PpBr36_03750: hypothetical protein [K03869]
- PpBr36_03468: hypothetical protein [K10610]
- PpBr36_01700: hypothetical protein [K10570]
- PpBr36_04568: hypothetical protein [K03358]
- PpBr36_00363: hypothetical protein [K03349]
- PpBr36_00736: hypothetical protein [K03363]
- PpBr36_07364: hypothetical protein [K03364]
- PpBr36_06456: uncharacterized protein [K03348]
- PpBr36_05870: uncharacterized protein [K03350]
- PpBr36_05167: hypothetical protein [K03351]
- PpBr36_09390: uncharacterized protein [K03352]
- PpBr36_02350: hypothetical protein [K03353]
- PpBr36_05526: hypothetical protein [K03355]
- PpBr36_03101: hypothetical protein [K03357]

Name of this pathway: Ubiquitin mediated proteolysis - Pyricularia pennisetigena
KEGG pathway ppei04120
Class: Genetic Information Processing > Folding, sorting and degradation
